Nitrogen metabolism - Phalacrocorax carbo (great cormorant)
KEGG pathway pcao00910
Organism: Phalacrocorax carbo (great cormorant) (Eukaryotes > Animals > Birds > other Neoaves)
The steps and any description are KEGG's general ones. This genome's genes are matched to them by orthology.
Class: Metabolism > Energy metabolism

The biological process of the nitrogen cycle is a complex interplay among different microorganisms catalyzing different reactions, where nitrogen is found in various oxidation states ranging from +5 in nitrate to -3 in ammonia. The core nitrogen cycle involves four reduction pathways and two oxidation pathways. Nitrogen fixation is the process of reducing atmospheric molecular nitrogen to ammonia, a biologically useful reduced form incorporated into amino acids and other vital compounds. The ability of fixing atmospheric nitrogen by the nitrogenase enzyme complex is present in restricted prokaryotes (diazotrophs). The other reduction pathways are assimilatory nitrate reduction and dissimilatory nitrate reduction both for conversion to ammonia, and denitrification. Denitrification is a respiration in which nitrate or nitrite is reduced as a terminal electron acceptor under low oxygen or anoxic conditions, producing gaseous nitrogen compounds (N2, NO and N2O) to the atmosphere. The two oxidation pathways are nitrification and anaerobic ammonium oxidation (anammox). Nitrification is the oxidation of ammonia (NH3) with oxygen into nitrite followed by the oxidation of nitrite into nitrate. The first step is performed by ammonia-oxidizing microorganisms (e.g., Nitrosomonas and Nitrosococcus) and the second step by nitrite-oxidizing microorganisms (e.g., Nitrobacter). Anammox is a biochemical process of oxidizing ammonium (NH4+) into dinitrogen gas (N2) using nitrite as an electron acceptor. It occurs in the anammoxosome, a membrane bound compartment inside the cytoplasm, of anammox bacteria (e.g., Planctomycetes).

## Reactions
  Ammonia => Carbamoyl phosphate. 2 ATP + Ammonia + CO2 + H2O <=> 2 ADP + Orthophosphate + Carbamoyl phosphate (R00149, EC 6.3.4.16). Catalysed by carbamoyl-phosphate synthase (ammonia): CPS1 (104045913).
  Ammonia => L-Glutamine. ATP + L-Glutamate + Ammonia <=> ADP + Orthophosphate + L-Glutamine (R00253, EC 6.3.1.2). Catalysed by glutamine synthetase: 104042711, GLUL (104044778).
  L-Glutamate <=> Ammonia. L-Glutamate + NAD+ + H2O <=> 2-Oxoglutarate + Ammonia + NADH + H+ (R00243, EC 1.4.1.3). Catalysed by glutamate dehydrogenase (NAD(P)+): GLUD1 (104052845).
  L-Glutamate <=> Ammonia. L-Glutamate + NADP+ + H2O <=> 2-Oxoglutarate + Ammonia + NADPH + H+ (R00248, EC 1.4.1.3). Catalysed by glutamate dehydrogenase (NAD(P)+): GLUD1.
  CO2 => HCO3-. HCO3- + H+ <=> CO2 + H2O (R10092, EC 4.2.1.1). Catalysed by carbonic anhydrase: CA5A (104043594), CA9 (104044434), CA12 (104044476), CA8 (104046120), 104046861, CA13 (104046862), CA3 (104048335), CA6 (104048887), CA7 (104049813), CA3 (104053241); carbonic anhydrase 2: 104040699; carbonic anhydrase 4: CA4 (104042470).
